Fatty acid beta-oxidation in Xylanimonas allomyrinae

Class: Lipid metabolism. Proteins placed by automatic annotation (unreviewed entries).

Member: 3-hydroxyacyl-CoA dehydrogenase (EC 1.1.1.35). Genes: ET495_05745 (A0A4P6EJS9)
  a (3S)-3-hydroxyacyl-CoA + NAD(+) = a 3-oxoacyl-CoA + NADH + H(+) [RHEA:22432]
